A KEGG organism pathway
Organism: Congregicoccus parvus (Prokaryotes > Bacteria > Verrucomicrobiota > Congregicoccus)
Projected from a reference pathway through KEGG orthologs, so not all of it need apply to this organism.
Only part of this genome's gene assignments is listed here.

[Reaction sequence 1]
1) 5-(2-Hydroxyethyl)-4-methylthiazole => 4-Methyl-5-(2-phosphooxyethyl)thiazole. ATP + 5-(2-Hydroxyethyl)-4-methylthiazole <=> ADP + 4-Methyl-5-(2-phosphooxyethyl)thiazole (R04448, EC 2.7.1.50). Catalysed by hydroxyethylthiazole kinase: thiM (ASA1KI_17480).
2) New starting compound: 4-Amino-5-hydroxymethyl-2-methylpyrimidine => 4-Amino-2-methyl-5-(phosphooxymethyl)pyrimidine. ATP + 4-Amino-5-hydroxymethyl-2-methylpyrimidine <=> ADP + 4-Amino-2-methyl-5-(phosphooxymethyl)pyrimidine (R03471, EC 2.7.1.49). Catalysed by hydroxymethylpyrimidine/phosphomethylpyrimidine kinase: thiD (ASA1KI_04260).
3) 4-Amino-2-methyl-5-(phosphooxymethyl)pyrimidine => 4-Amino-5-hydroxymethyl-2-methylpyrimidine diphosphate. ATP + 4-Amino-2-methyl-5-(phosphooxymethyl)pyrimidine <=> ADP + 4-Amino-5-hydroxymethyl-2-methylpyrimidine diphosphate (R04509, EC 2.7.4.7). Catalysed by hydroxymethylpyrimidine/phosphomethylpyrimidine kinase: thiD.
4) 4-Amino-5-hydroxymethyl-2-methylpyrimidine diphosphate + 4-Methyl-5-(2-phosphooxyethyl)thiazole => Thiamin monophosphate. 4-Amino-5-hydroxymethyl-2-methylpyrimidine diphosphate + 4-Methyl-5-(2-phosphooxyethyl)thiazole <=> Diphosphate + Thiamin monophosphate (R03223, EC 2.5.1.3). Catalysed by thiamine-phosphate pyrophosphorylase: thiE_1 (ASA1KI_04560), thiE_2 (ASA1KI_17490).

[Reaction sequence 2 (genes listed for only part of it)]
1) Sulfur-carrier protein => Adenylyl-[sulfur-carrier protein]. Reaction R07459.
2) Adenylyl-[sulfur-carrier protein] => Thiocarboxy-[sulfur-carrier protein]. Reaction R07461.
3) New starting compound: L-Tyrosine => Iminoglycine. L-Tyrosine + S-Adenosyl-L-methionine + Reduced acceptor <=> Iminoglycine + 4-Cresol + 5'-Deoxyadenosine + L-Methionine + Acceptor (R10246, EC 4.1.99.19). Catalysed by 2-iminoacetate synthase: thiH (ASA1KI_23630).
4) 1-Deoxy-D-xylulose 5-phosphate + Iminoglycine + Thiocarboxy-[sulfur-carrier protein] => 2-[(2R,5Z)-2-Carboxy-4-methylthiazol-5(2H)-ylidene]ethyl phosphate. 1-Deoxy-D-xylulose 5-phosphate + Iminoglycine + Thiocarboxy-[sulfur-carrier protein] <=> 2-[(2R,5Z)-2-Carboxy-4-methylthiazol-5(2H)-ylidene]ethyl phosphate + Sulfur-carrier protein + 2 H2O (R10247, EC 2.8.1.10). Catalysed by thiazole synthase: ASA1KI_23640.
5) 2-[(2R,5Z)-2-Carboxy-4-methylthiazol-5(2H)-ylidene]ethyl phosphate => 2-(2-Carboxy-4-methylthiazol-5-yl)ethyl phosphate. Reaction R09977.
6) New starting compound: Aminoimidazole ribotide => 4-Amino-2-methyl-5-(phosphooxymethyl)pyrimidine. Aminoimidazole ribotide + S-Adenosyl-L-methionine <=> 4-Amino-2-methyl-5-(phosphooxymethyl)pyrimidine + 5'-Deoxyadenosine + L-Methionine + Formate + CO (R03472, EC 4.1.99.17). Catalysed by phosphomethylpyrimidine synthase: thiC (ASA1KI_11310).
7) 4-Amino-2-methyl-5-(phosphooxymethyl)pyrimidine => 4-Amino-5-hydroxymethyl-2-methylpyrimidine diphosphate. Reaction R04509 (thiD), as in step 3 of reaction sequence 1.
8) 4-Amino-5-hydroxymethyl-2-methylpyrimidine diphosphate + 2-(2-Carboxy-4-methylthiazol-5-yl)ethyl phosphate => Thiamin monophosphate. 4-Amino-5-hydroxymethyl-2-methylpyrimidine diphosphate + 2-(2-Carboxy-4-methylthiazol-5-yl)ethyl phosphate <=> Thiamin monophosphate + Diphosphate + CO2 (R10712, EC 2.5.1.3). Catalysed by thiamine-phosphate pyrophosphorylase: thiE_1, thiE_2.
9) Thiamin monophosphate => Thiamin diphosphate. ATP + Thiamin monophosphate <=> ADP + Thiamin diphosphate (R00617, EC 2.7.4.16). Catalysed by thiamine-monophosphate kinase: thiL (ASA1KI_33860).

[Further reactions]
Thiamin monophosphate => Thiamine. Thiamin monophosphate + H2O <=> Thiamine + Orthophosphate (R02135, EC 3.1.3.100). Catalysed by ribosome biogenesis GTPase / thiamine phosphate phosphatase: rsgA_1 (ASA1KI_07890), rsgA_2 (ASA1KI_14420).
Thiamin diphosphate => Thiamin monophosphate. Thiamin diphosphate + H2O <=> Thiamin monophosphate + Orthophosphate (R00615, EC 3.6.1.-). Catalysed by ribosome biogenesis GTPase / thiamine phosphate phosphatase: rsgA_1, rsgA_2.
D-Glyceraldehyde 3-phosphate + Pyruvate => 1-Deoxy-D-xylulose 5-phosphate. Pyruvate + D-Glyceraldehyde 3-phosphate <=> 1-Deoxy-D-xylulose 5-phosphate + CO2 (R05636, EC 2.2.1.7). Catalysed by 1-deoxy-D-xylulose-5-phosphate synthase: dxs (ASA1KI_25620).

The pathway described above: Thiamine metabolism - Congregicoccus parvus
KEGG pathway oba00730
Class: Metabolism > Metabolism of cofactors and vitamins

[Modules complete in this genome]
Thiamine salvage pathway, HMP/HET => TMP (M00899)
